Tryptophan metabolism in Bacteroides xylanisolvens ERR2230096
Subsystem of AGORA2 Bacteroides xylanisolvens ERR2230096, a genome-scale metabolic model of Bacteroides xylanisolvens ERR2230096, version 2.01. It holds 9 reactions and 8 genes.

reaction | equation | compartment | EC | gene rule | PMID
ANS: anthranilate synthase | chorismate + L-glutamine => anthranilate + L-glutamate + H+ + Pyruvate | cytosol | 4.1.3.27 | ERR2230096.contigs.RAST.CDS.4481 and ERR2230096.contigs.RAST.CDS.4480 | -
ANPRT: anthranilate phosphoribosyltransferase | anthranilate + 5-Phospho-alpha-D-ribose 1-diphosphate => Diphosphate + N-(5-Phospho-D-ribosyl)anthranilate | cytosol | 2.4.2.18 | ERR2230096.contigs.RAST.CDS.4482 | -
PRAI: phosphoribosylanthranilate isomerase | N-(5-Phospho-D-ribosyl)anthranilate <=> 1-(2-Carboxyphenylamino)-1-deoxy-D-ribulose 5-phosphate | cytosol | 5.3.1.24 | ERR2230096.contigs.RAST.CDS.4484 | -
IGPS: indole-3-glycerol-phosphate synthase | 1-(2-Carboxyphenylamino)-1-deoxy-D-ribulose 5-phosphate + H+ => C-(3-Indolyl)-glycerol 3-phosphate + CO2 + H2O | cytosol | 4.1.1.48 | ERR2230096.contigs.RAST.CDS.4483 | -
TRPS1: tryptophan synthase (indoleglycerol phosphate) | C-(3-Indolyl)-glycerol 3-phosphate + L-serine => Glyceraldehyde 3-phosphate + H2O + L-tryptophan | cytosol | 4.2.1.20 | ERR2230096.contigs.RAST.CDS.4479 and ERR2230096.contigs.RAST.CDS.4485 | -
TRPS3r: (1S,2R)-1-C-(indol-3-yl)glycerol 3-phosphate | C-(3-Indolyl)-glycerol 3-phosphate <=> Glyceraldehyde 3-phosphate + Indole | cytosol | 4.2.1.20 | ERR2230096.contigs.RAST.CDS.4485 and ERR2230096.contigs.RAST.CDS.4479 | -
TRPS2: tryptophan synthase (indole) | Indole + L-serine => H2O + L-tryptophan | cytosol | 4.2.1.122, 4.2.1.20 | ERR2230096.contigs.RAST.CDS.4485 and ERR2230096.contigs.RAST.CDS.4479 | -
TRPAS2i: Tryptophanase (L-tryptophan) irreversible | H2O + L-tryptophan => Indole + Ammonium + Pyruvate | cytosol | - | ERR2230096.contigs.RAST.CDS.4617 | -
ANS2: anthranilate synthase 2 | chorismate + Ammonium => anthranilate + H2O + H+ + Pyruvate | cytosol | 4.1.3.27 | ERR2230096.contigs.RAST.CDS.4480 and ERR2230096.contigs.RAST.CDS.4481 | -